Gut microbiome atlas model msp_0575: Reactions with no subsystem (part 2 of 2)
Organism: [Eubacteriaceae] bacterium CHKCI004 & [Eubacterium] sp. An3 (metagenomic species pangenome msp_0575)
315 reactions.

- 2 RSH + ROOH ⇌ H2O + ROH + R-S-S-R in the cytosol. thiol-containing-reductant:hydroperoxide oxidoreductase (EC 1.11.1.15), no gene assigned.
- (R)-3-Hydroxyacyl-CoA ⇌ H2O + cis-2,3-Dehydroacyl-CoA in the cytosol. (3R)-3-Hydroxyacyl-CoA hydro-lyase (EC 4.2.1.17), no gene assigned.
- S-Adenosyl-L-methionine + Phospholipid olefinic fatty acid → S-Adenosyl-homocysteine + H+ + Phospholipid cyclopropane fatty acid in the cytosol. S-Adenosyl-L-methionine:unsaturated-phospholipid methyltransferase (EC 2.1.1.79), no gene assigned.
- Base Q + tRNA guanine → H+ + Guanine + tRNA queuine in the cytosol. tRNA-guanine:queuine tRNA-ribosyltransferase (EC 2.4.2.29), no gene assigned.
- H2O + Monoamide of a dicarboxylic acid → NH3 + Dicarboxylate in the cytosol. Monoamide of a dicarboxylic acid amidohydrolase (EC 3.5.1.3), no gene assigned.
- H2O + (S)-2-Haloacid ⇌ 2 H+ + Halide + (R)-2-Hydroxyacid in the cytosol. (S)-2-haloacid halidohydrolase (EC 3.8.1.2, 3.8.1.10), no gene assigned.
- H2O + S-(2-Hydroxyacyl)glutathione → GSH + 2-Hydroxy carboxylate in the cytosol. S-(2-Hydroxyacyl)glutathione hydrolase (EC 3.1.2.6), no gene assigned.
- 2 GSH + 2 H+ + Arsenate ⇌ H2O + Oxidized glutathione + Arsenite in the cytosol. arsenate reductase (EC 1.20.4.1), no gene assigned.
- Ribonucleoside triphosphate + trdrd → H2O + 2'-Deoxyribonucleoside triphosphate + trdox in the cytosol. 2'-Deoxyribonucleoside triphosphate:oxydized-thioredoxin (EC 1.17.4.2), no gene assigned.
- H2O + DGDG → Galactose + MGDG in the cytosol. Digalactosyl-diacylglycerol galactohydrolase (EC 3.2.1.22), no gene assigned.
- H2O + GM1 → Galactose + GM2 in the cytosol. D-Galactosyl-N-acetyl-D-galactosaminyl-(N-acetylneuraminyl)-D- (EC 3.2.1.23), no gene assigned.
- H2O + Cyanoglycoside → D-Glucose + Cyanohydrin in the cytosol. Cyanoglycoside glucohydrolase (EC 3.2.1.21), no gene assigned.
- cis-3-Chloro-2-propene-1-ol → 2 H+ + cis-3-Chloroallyl aldehyde in the cytosol. rxn06889 (EC 1.1.1.1), no gene assigned.
- 2 H+ + O2- + Reduced rubredoxin ⇌ H2O2 + Oxidized rubredoxin in the cytosol. rubredoxin:superoxide oxidoreductase (EC 1.15.1.2), no gene assigned.
- H2O + H+ + N-Carbamoyl-L-amino acid ⇌ CO2 + NH3 + L-Amino acid in the cytosol. N-carbamoyl-L-amino acid amidohydrolase (EC 3.5.1.87), no gene assigned.
- H2O + Amide → NH3 + Carboxylic acid in the cytosol. rxn07056 (EC 3.5.1.1, 3.5.1.2, 3.5.1.3, 3.5.1.4, 3.5.1.5, 3.5.1.6, 3.5.1.12, 3.5.1.19, 3.5.1.20, 3.5.1.29, 3.5.1.30, 3.5.1.35, 3.5.1.38, 3.5.1.42, 3.5.1.43, 3.5.1.44), no gene assigned.
- NADPH + H+ + 3-oxo-cis-dodec-5-enoyl-[acyl-carrier protein] → NADP + (R)-3-hydroxy-cis-dodec-5-enoyl-[acyl-carrier protein] in the cytosol. 3-oxoacyl-[acyl-carrier-protein] reductase (n-C12:1) (EC 1.1.1.100), no gene assigned.
- NADPH + H+ + 3-oxo-cis-myristol-7-eoyl-[acyl-carrier protein] → NADP + (R)-3-hydroxy-cis-myristol-7-eoyl-[acyl-carrier protein] in the cytosol. 3-oxoacyl-[acyl-carrier-protein] reductase (n-C14:1) (EC 1.1.1.100), no gene assigned.
- NADPH + H+ + 3-oxo-cis-palm-9-eoyl-[acyl-carrier protein] → NADP + (R)-3-hydroxy-cis-palm-9-eoyl-[acyl-carrier protein] in the cytosol. 3-oxoacyl-[acyl-carrier-protein] reductase (n-C16:1) (EC 1.1.1.100), no gene assigned.
- NADPH + H+ + 3-Oxooctadecanoyl-[acyl-carrier protein] → NADP + R-3-Hydroxyoctadecanoyl-acyl-carrierprotein- in the cytosol. 3-oxoacyl-[acyl-carrier-protein] reductase (n-C18:0) (EC 1.1.1.100), no gene assigned.
- NADPH + H+ + 3-oxo-cis-vacc-11-enoyl-[acyl-carrier protein] → NADP + (R)-3-hydroxy-cis-vacc-11-enoyl-[acyl-carrier protein] in the cytosol. 3-oxoacyl-[acyl-carrier-protein] reductase (n-C18:1) (EC 1.1.1.100), no gene assigned.
- NADPH + H+ + Acetoacetyl-ACP → NADP + (R)-3-Hydroxyacyl-[acyl-carrier protein] in the cytosol. 3-oxoacyl-[acyl-carrier-protein] reductase (n-C4:0) (EC 1.1.1.100), no gene assigned.
- H2O + Arbutin-6P → D-glucose-6-phosphate + Quinol in the cytosol. Arbutin 6-phosphate glucohydrolase (EC 3.2.1.86), no gene assigned.
- H2O + N-Acetyl-D-galactosamine 1-phosphate → Phosphate + H+ + N-Acetyl-D-chondrosamine in the cytosol. N-acetyl-D-galactosamine 1-phosphatase (periplasm) (EC 3.1.3.10), no gene assigned.
- H2O + N-Acetyl-D-glucosamine1-phosphate → Phosphate + H+ + N-Acetyl-D-glucosamine in the cytosol. N-acetyl-D-glucosamine 1-phosphatase (periplasm) (EC 3.1.3.10), no gene assigned.
- Dodecanoyl-ACP + 1-dodecanoyl-sn-glycerol 3-phosphate → ACP + 1,2-didodecanoyl-sn-glycerol 3-phosphate in the cytosol. 1-tetradecanoyl-sn-glycerol 3-phosphate O-acyltransferase (n-C12:0) (EC 2.3.1.51), no gene assigned.
- Tetradecenoyl-ACP + 1-tetradec-7-enoyl-sn-glycerol 3-phosphate ⇌ ACP + 1,2-ditetradec-7-enoyl-sn-glycerol 3-phosphate in the cytosol. 1-tetradec-7-enoyl-sn-glycerol 3-phosphate O-acyltransferase (n-C14:1) (EC 2.3.1.51), no gene assigned.
- Octadecenoyl-ACP + 1-octadec-11-enoyl-sn-glycerol 3-phosphate ⇌ ACP + 1,2-dioctadec-11-enoyl-sn-glycerol 3-phosphate in the cytosol. 1-octadec-7-enoyl-sn-glycerol 3-phosphate O-acyltransferase (n-C18:1) (EC 2.3.1.51), no gene assigned.
- H2O + 1,2-dioctadec-11-enoyl-sn-glycerol 3-phosphate → Phosphate + H+ + 1,2-Diacyl-sn-glycerol dioctadec-11-enoyl in the cytosol. Phosphatidate phosphatase (n-C18:1) (EC 3.1.3.4), no gene assigned.
- ATP + 1,2-Diacyl-sn-glycerol dioctadec-11-enoyl → ADP + 1,2-dioctadec-11-enoyl-sn-glycerol 3-phosphate in the cytosol. diacylglycerol kinase (n-C18:1) (EC 2.7.1.107), no gene assigned.
- H2O + 1,2-ditetradec-7-enoyl-sn-glycerol 3-phosphate → Phosphate + H+ + 1,2-Diacyl-sn-glycerol ditetradec-7-enoyl in the cytosol. Phosphatidate phosphatase (n-C14:1) (EC 3.1.3.4), no gene assigned.
- ATP + 1,2-Diacyl-sn-glycerol ditetradec-7-enoyl → ADP + 1,2-ditetradec-7-enoyl-sn-glycerol 3-phosphate in the cytosol. diacylglycerol kinase (n-C14:1) (EC 2.7.1.107), no gene assigned.
- H2O + 1,2-didodecanoyl-sn-glycerol 3-phosphate → Phosphate + H+ + 1,2-Diacyl-sn-glycerol didodecanoyl in the cytosol. Phosphatidate phosphatase (n-C12:0) (EC 3.1.3.4), no gene assigned.
- ATP + 1,2-Diacyl-sn-glycerol didodecanoyl → ADP + 1,2-didodecanoyl-sn-glycerol 3-phosphate in the cytosol. diacylglycerol kinase (n-C12:0) (EC 2.7.1.107), no gene assigned.
- Myristoyl-ACP + 1-tetradecanoyl-sn-glycerol 3-phosphate → ACP + 1,2-ditetradecanoyl-sn-glycerol 3-phosphate in the cytosol. 1-tetradecanoyl-sn-glycerol 3-phosphate O-acyltransferase (n-C14:0) (EC 2.3.1.51), no gene assigned.
- H2O + 1,2-ditetradecanoyl-sn-glycerol 3-phosphate → Phosphate + H+ + 1,2-Diacyl-sn-glycerol ditetradecanoyl in the cytosol. Phosphatidate phosphatase (n-C14:0) (EC 3.1.3.4), no gene assigned.
- ATP + 1,2-Diacyl-sn-glycerol ditetradecanoyl → ADP + 1,2-ditetradecanoyl-sn-glycerol 3-phosphate in the cytosol. diacylglycerol kinase (n-C14:0) (EC 2.7.1.107), no gene assigned.
- Palmitoyl-ACP + 1-hexadecanoyl-sn-glycerol 3-phosphate → ACP + 1,2-dihexadecanoyl-sn-glycerol 3-phosphate in the cytosol. 1-hexadecanoyl-sn-glycerol 3-phosphate O-acyltransferase (n-C16:0) (EC 2.3.1.51), no gene assigned.
- H2O + 1,2-dihexadecanoyl-sn-glycerol 3-phosphate → Phosphate + H+ + 1,2-Diacyl-sn-glycerol dihexadecanoyl in the cytosol. Phosphatidate phosphatase (n-C16:0) (EC 3.1.3.4), no gene assigned.
- ATP + 1,2-Diacyl-sn-glycerol dihexadecanoyl → ADP + 1,2-dihexadecanoyl-sn-glycerol 3-phosphate in the cytosol. diacylglycerol kinase (n-C16:0) (EC 2.7.1.107), no gene assigned.
- H2O + NAD + AIR → NADH + 2 Formate + 4 H+ + 4-Amino-5-phosphomethyl-2-methylpyrimidine in the cytosol. 4-amino-2-methyl-5-phosphomethylpyrimidine synthetase, no gene assigned.
- S-Adenosyl-L-methionine + S + Dethiobiotin → L-Methionine + H+ + BIOT + 5'-Deoxyadenosine in the cytosol. Biotin synthase (EC 2.8.1.6), no gene assigned.
- 2 S-Adenosyl-L-methionine + phosphatidylethanolamine dihexadec-9enoyl → 2 S-Adenosyl-homocysteine + 3 H+ + cyclopropane phosphatidylethanolamine dihexadec-9,10-cyclo-anoyl in the cytosol. cyclopropane fatty acid synthase (Phosphatidylethanolamine, n-C16:0) (EC 2.1.1.79), no gene assigned.
- 2 S-Adenosyl-L-methionine + phosphatidylethanolamine dioctadec-11-enoyl → 2 S-Adenosyl-homocysteine + 3 H+ + cyclopropane phosphatidylethanolamine dioctadec-11,12-cyclo-anoyl in the cytosol. cyclopropane fatty acid synthase (Phosphatidylethanolamine, n-C18:0) (EC 2.1.1.79), no gene assigned.
- NADH + H+ + trans-3-cis-5-dodecenoyl-[acyl-carrier protein] → NAD + cis-dodec-5-enoyl-[acyl-carrier protein] in the cytosol. enoyl-[acyl-carrier-protein] reductase (NADH) (n-C12:1) (EC 1.3.1.9), no gene assigned.
- NADH + H+ + trans-3-cis-7-myristoleoyl-[acyl-carrier protein] → NAD + Tetradecenoyl-ACP in the cytosol. enoyl-[acyl-carrier-protein] reductase (NADH) (n-C14:1) (EC 1.3.1.9), no gene assigned.
- NADH + H+ + trans-3-cis-9-palmitoleoyl-[acyl-carrier protein] → NAD + Hexadecenoyl-ACP in the cytosol. enoyl-[acyl-carrier-protein] reductase (NADH) (n-C16:1) (EC 1.3.1.9), no gene assigned.
- Hexadecenoyl-ACP + 1-hexadec-9-enoyl-sn-glycerol 3-phosphate → ACP + 1,2-dihexadec-9-enoyl-sn-glycerol 3-phosphate in the cytosol. 1-hexadec-7-enoyl-sn-glycerol 3-phosphate O-acyltransferase (n-C16:1) (EC 2.3.1.51), no gene assigned.
- H2O + 1,2-dihexadec-9-enoyl-sn-glycerol 3-phosphate → Phosphate + H+ + 1,2-Diacyl-sn-glycerol dihexadec-9-enoyl in the cytosol. Phosphatidate phosphatase (n-C16:1) (EC 3.1.3.4), no gene assigned.
- ATP + 1,2-Diacyl-sn-glycerol dihexadec-9-enoyl → ADP + 1,2-dihexadec-9-enoyl-sn-glycerol 3-phosphate in the cytosol. diacylglycerol kinase (n-C16:1) (EC 2.7.1.107), no gene assigned.
- NADH + H+ + trans-octadec-2-enoyl-[acyl-carrier protein] → NAD + Octadecanoyl-ACP in the cytosol. enoyl-[acyl-carrier-protein] reductase (NADH) (n-C18:0) (EC 1.3.1.9), no gene assigned.
- Octadecanoyl-ACP + 1-octadecanoyl-sn-glycerol 3-phosphate → ACP + 1,2-dioctadecanoyl-sn-glycerol 3-phosphate in the cytosol. 1-octadecanoyl-sn-glycerol 3-phosphate O-acyltransferase (n-C18:0) (EC 2.3.1.51), no gene assigned.
- H2O + 1,2-dioctadecanoyl-sn-glycerol 3-phosphate → Phosphate + H+ + 1,2-Diacyl-sn-glycerol dioctadecanoyl in the cytosol. Phosphatidate phosphatase (n-C18:0) (EC 3.1.3.4), no gene assigned.
- ATP + 1,2-Diacyl-sn-glycerol dioctadecanoyl → ADP + 1,2-dioctadecanoyl-sn-glycerol 3-phosphate in the cytosol. diacylglycerol kinase (n-C18:0) (EC 2.7.1.107), no gene assigned.
- NADH + H+ + trans-3-cis-11-vacceoyl-[acyl-carrier protein] → NAD + Octadecenoyl-ACP in the cytosol. enoyl-[acyl-carrier-protein] reductase (NADH) (n-C18:1) (EC 1.3.1.9), no gene assigned.
- H2O + (2E)-Octadecenoyl-CoA → (S)-3-Hydroxyoctadecanoyl-CoA in the cytosol. 3-hydroxyacyl-CoA dehydratase (3-hydroxyoctadecanoyl-CoA) (EC 4.2.1.17), no gene assigned.
- ATP + CoA + H+ + Decanoate → PPi + AMP + Decanoyl-CoA in the cytosol. fatty-acid-CoA ligase (decanoate transport via vectoral Co-A coupling) (EC 6.2.1.3), no gene assigned.
- ATP + CoA + H+ + ddca → PPi + AMP + Lauroyl-CoA in the cytosol. fatty-acid-CoA ligase (dodecanoate transport via vectoral Co-A coupling) (EC 6.2.1.3), no gene assigned.
- ATP + CoA + H+ + tetradecenoate → PPi + AMP + Tetradecenoyl-CoA in the cytosol. fatty-acid-CoA ligase (tetradecenoate transport via vectoral Co-A coupling) (EC 6.2.1.3), no gene assigned.
- ATP + CoA + H+ + hexadecenoate → PPi + AMP + Hexadecenoyl-CoA in the cytosol. fatty-acid-CoA ligase (hexadecenoate transport via vectoral Co-A coupling) (EC 6.2.1.3), no gene assigned.
- ATP + CoA + H+ + ocdca → PPi + AMP + strcoa in the cytosol. fatty-acid-CoA ligase (octadecanoate transport via vectoral Co-A coupling) (EC 6.2.1.3), no gene assigned.
- strcoa + 1-octadecanoyl-sn-glycerol 3-phosphate → CoA + 1,2-dioctadecanoyl-sn-glycerol 3-phosphate in the cytosol. stearoyl-1-acylglycerol-3-phosphate O-acyltransferase (EC 2.3.1.51), no gene assigned.
- ATP + CoA + H+ + octadecenoate → PPi + AMP + Octadecenoyl-CoA in the cytosol. fatty-acid-CoA ligase (octadecenoate transport via vectoral Co-A coupling) (EC 6.2.1.3), no gene assigned.
- ATP + CoA + H+ + Hexanoate → PPi + AMP + Hexanoyl-CoA in the cytosol. fatty-acid-CoA ligase (hexanoate transport via vectoral Co-A coupling) (EC 6.2.1.3), no gene assigned.
- ATP + CoA + H+ + octanoate → PPi + AMP + Octanoyl-CoA in the cytosol. fatty-acid-CoA ligase (octanoate transport via vectoral Co-A coupling) (EC 6.2.1.3), no gene assigned.
- H2O + D-Galactose 1-phosphate → Phosphate + H+ + Galactose in the cytosol. D-galactose 1-phosphatase (EC 3.1.3.10), no gene assigned.
- ATP + L-Lysine + H+ + tRNA(Lys) → PPi + AMP + L-Lysine-tRNA (Lys) in the cytosol. Lysyl-tRNA synthetase (EC 6.1.1.6), no gene assigned.
- H2O + two disacharide linked murein units, pentapeptide crosslinked tetrapeptide (A2pm->D-ala) (middle of chain) ⇌ Ala-Ala + two disacharide linked murein units, tripeptide crosslinked tetrapeptide (A2pm->D-ala) (middle of chain) in the cytosol. murein L,D-carboxypeptidase (murein5px4p) (periplasm) (EC 3.4.17.13), no gene assigned.
- H2O + two linked disacharide pentapeptide murein units (uncrosslinked, middle of chain) ⇌ Ala-Ala + two linked disacharide pentapeptide and tripeptide murein units (uncrosslinked, middle of chain) in the cytosol. murein L,D-carboxypeptidase (murein5p5p) (periplasm) (EC 3.4.17.13), no gene assigned.
- H2O + two disacharide linked murein units, pentapeptide corsslinked tripeptide (A2pm->A2pm) (middle of chain) ⇌ Ala-Ala + two disacharide linked murein units, tripeptide crosslinked tripeptide (A2pm->A2pm) (middle of chain) in the cytosol. murein L,D-carboxypeptidase (murein5px3p) (periplasm) (EC 3.4.17.13), no gene assigned.
- H2O + dIMP → Phosphate + H+ + Deoxyinosine in the cytosol. 5'-nucleotidase (dIMP) (EC 3.1.3.5), no gene assigned.
- Glycerol-3-phosphate + CDP-1,2-didodecanoylglycerol ⇌ CMP + Phosphatidylglycerophosphate didodecanoyl in the cytosol. Phosphatidylglycerol synthase (n-C12:0) (EC 2.7.8.5), no gene assigned.
- H2O + Phosphatidylglycerophosphate didodecanoyl → Phosphate + H+ + Phosphatidylglycerol didodecanoyl in the cytosol. phosphatidylglycerol phosphate phosphatase (n-C14:0) (EC 3.1.3.27), no gene assigned.
- Glycerol-3-phosphate + CDP-1,2-ditetradecanoylglycerol ⇌ CMP + Phosphatidylglycerophosphate ditetradecanoyl in the cytosol. Phosphatidylglycerol synthase (n-C14:0) (EC 2.7.8.5), no gene assigned.
- H2O + Phosphatidylglycerophosphate ditetradecanoyl → Phosphate + H+ + Phosphatidylglycerol ditetradecanoyl in the cytosol. phosphatidylglycerol phosphate phosphatase (n-C14:0) (EC 3.1.3.27), no gene assigned.
- Glycerol-3-phosphate + CDP-1,2-ditetradec-7-enoylglycerol ⇌ CMP + Phosphatidylglycerophosphate ditetradec-7-enoyl in the cytosol. Phosphatidylglycerol synthase (n-C14:1) (EC 2.7.8.5), no gene assigned.
- H2O + Phosphatidylglycerophosphate ditetradec-7-enoyl → Phosphate + H+ + Phosphatidylglycerol ditetradec-7-enoyl in the cytosol. phosphatidylglycerol phosphate phosphatase (n-C14:1) (EC 3.1.3.27), no gene assigned.
- Glycerol-3-phosphate + CDP-1,2-dihexadecanoylglycerol → CMP + Phosphatidylglycerophosphate dihexadecanoyl in the cytosol. Phosphatidylglycerol synthase (n-C16:0) (EC 2.7.8.5), no gene assigned.
- H2O + Phosphatidylglycerophosphate dihexadecanoyl → Phosphate + H+ + Phosphatidylglycerol dihexadecanoyl in the cytosol. phosphatidylglycerol phosphate phosphatase (n-C16:0) (EC 3.1.3.27), no gene assigned.
- Glycerol-3-phosphate + CDP-1,2-dihexadec-9-enoylglycerol ⇌ CMP + Phosphatidylglycerophosphate dihexadec-9-enoyl in the cytosol. Phosphatidylglycerol synthase (n-C16:1) (EC 2.7.8.5), no gene assigned.
- H2O + Phosphatidylglycerophosphate dihexadec-9-enoyl → Phosphate + H+ + Phosphatidylglycerol dihexadec-9-enoyl in the cytosol. phosphatidylglycerol phosphate phosphatase (n-C16:1) (EC 3.1.3.27), no gene assigned.
- 2 S-Adenosyl-L-methionine + Phosphatidylglycerol dihexadec-9-enoyl → 2 S-Adenosyl-homocysteine + 2 H+ + cyclopropane phosphatidylglycerol dihexadec-9,10-cyclo-anoyl in the cytosol. cyclopropane fatty acid synthase (Phosphatidylglycerol, n-C16:0) (EC 2.1.1.79), no gene assigned.
- Glycerol-3-phosphate + CDP-1,2-dioctadecanoylglycerol ⇌ CMP + Phosphatidylglycerophosphate dioctadecanoyl in the cytosol. Phosphatidylglycerol synthase (n-C18:0) (EC 2.7.8.5), no gene assigned.
- H2O + Phosphatidylglycerophosphate dioctadecanoyl → Phosphate + H+ + Phosphatidylglycerol dioctadecanoyl in the cytosol. phosphatidylglycerol phosphate phosphatase (n-C18:0) (EC 3.1.3.27), no gene assigned.
- Glycerol-3-phosphate + CDP-1,2-dioctadec-11-enoylglycerol ⇌ CMP + Phosphatidylglycerophosphate dioctadec-11-enoyl in the cytosol. Phosphatidylglycerol synthase (n-C18:1) (EC 2.7.8.5), no gene assigned.
- H2O + Phosphatidylglycerophosphate dioctadec-11-enoyl → Phosphate + H+ + Phosphatidylglycerol dioctadec-11-enoyl in the cytosol. phosphatidylglycerol phosphate phosphatase (n-C18:1) (EC 3.1.3.27), no gene assigned.
- 2 S-Adenosyl-L-methionine + Phosphatidylglycerol dioctadec-11-enoyl → 2 S-Adenosyl-homocysteine + 2 H+ + cyclopropane phosphatidylglycerol dioctadec-11,12-cyclo-anoyl in the cytosol. cyclopropane fatty acid synthase (Phosphatidylglycerol, n-C18:0) (EC 2.1.1.79), no gene assigned.
- ATP + Phosphate + H+ ⇌ ADP + PPi in the cytosol. polyphosphate kinase (EC 2.7.4.1), no gene assigned.
- H2O + ATP + GTP + Sulfate → Phosphate + PPi + GDP + APS in the cytosol. Sulfate adenyltransferase (EC 2.7.7.4), no gene assigned.
- Amylose ⇌ Glycogen in the cytosol. 1,4-alpha-glucan branching enzyme (EC 2.4.1.18), no gene assigned.
- Phosphate + H+ + Glycogen ⇌ Glucose-1-phosphate + glycogen(n-1) in the cytosol. cpd00155 phosphorylase (EC 2.4.1.1), no gene assigned.
- Phosphate + H+ + branching glycogen ⇌ Glucose-1-phosphate + glycogen(n-1)branch in the cytosol. glycogen phosphorylase (EC 2.4.1.1), no gene assigned.
- ADPglucose + glycogen(n-1) ⇌ ADP + Glycogen in the cytosol. glycogen synthase (ADPGlc) (EC 2.4.1.21), no gene assigned.
- Glycogen ⇌ branching glycogen in the cytosol. 1,4-alpha-glucan branching enzyme (glycogen -> bglycogen) (EC 2.4.1.18), no gene assigned.
- ATP + CoA + H+ + hexacosanoate → PPi + AMP + Hexacosanoyl-CoA in the cytosol. fatty-acid--CoA ligase (n-C26:0), peroxisomal (EC 6.2.1.3), no gene assigned.
- ATP + CoA + H+ + tetracosanoate → PPi + AMP + Lignoceroyl-CoA in the cytosol. fatty-acid--CoA ligase (n-C24:0), peroxisomal (EC 6.2.1.3), no gene assigned.
- ATP + CoA + H+ + octadecynoate → PPi + AMP + Octadecynoyl-CoA in the cytosol. fatty-acid--CoA ligase (octadecynoate) (EC 6.2.1.3), no gene assigned.
- H2O + trans-Hexacos-2-enoyl-CoA ⇌ (S)-3-Hydroxyhexacosyl-CoA in the cytosol. 3-hydroxyacyl-CoA dehydratase (3-hydroxyhexacosyl-CoA), peroxisomal (EC 4.2.1.17), no gene assigned.
- S + Dethiobiotin → 2 H+ + BIOT in the cytosol. biotin synthase (EC 2.8.1.6), no gene assigned.
- 2,3-Dihydroxy-3-methylvalerate → H2O + (R)-2-Oxo-3-methylpentanoate in the cytosol. dihydroxy-acid dehydratase (2,3-dihydroxy-3-methylpentanoate) (EC 4.2.1.9), no gene assigned.
- Starch ⇌ Dextrin in the cytosol. alpha-amylase (EC 3.2.1.1), no gene assigned.
- H2O + Salicin-6P → D-glucose-6-phosphate + Saligenin in the cytosol. Salicin 6-phosphate glucohydrolase (EC 3.2.1.86), no gene assigned.
- H2O + 1,4-beta-D-Xylan ⇌ Xylose in the cytosol. xylan 1,4-beta-xylosidase (EC 3.2.1.37), no gene assigned.
- ATP + CoA + Fatty acid (Iso-C16:1) → PPi + AMP + Iso-C16:1 CoA in the cytosol. fatty-acid--CoA ligase (Iso-C16:1) (EC 6.2.1.3), no gene assigned.
- ATP + CoA + Fatty acid (Anteiso-C17:1) → PPi + AMP + Anteiso-C17:1 CoA in the cytosol. fatty-acid--CoA ligase (anteiso-C17:1) (EC 6.2.1.3), no gene assigned.
- ATP + CoA + Fatty acid (Iso-C17:1) → PPi + AMP + Iso-C17:1 CoA in the cytosol. fatty-acid--CoA ligase (Iso-C17:1) (EC 6.2.1.3), no gene assigned.
- NAD + TTP → NADP + dTDP in the cytosol. NAD kinase (dTTP) (EC 2.7.1.23), no gene assigned.
- H2O + ATP + Cbl ⇌ Phosphate + PPi + Calomide in the cytosol. cob(I)alamin adenosyltransferase (EC 2.5.1.17), no gene assigned.
- H2O + Phosphatidylglycerophosphate → Phosphate + H+ + Phospatidylglycerol (Ecoli) in the cytosol. Phosphatidylglycerol phosphate phosphatase (Ecoli) (EC 3.1.3.27), no gene assigned.
- 45 CDPglycerol + N-Acetyl-beta-D-mannosaminyl-1,4-N-acetyl-D- glucosaminyldiphosphoundecaprenol → 45 CMP + Prenol-45n teichoic acid in the cytosol. CDP-glycerol:poly(glycerophosphate) glycerophosphotransferase (EC 2.7.8.12), no gene assigned.
- Palmitoyl-CoA + 1-hexadecanoyl-sn-glycerol 3-phosphate → CoA + 1,2-dihexadecanoyl-sn-glycerol 3-phosphate in the cytosol. palmitoyl-1-acylglycerol-3-phosphate O-acyltransferase (EC 2.3.1.51), no gene assigned.
- Myristoyl-CoA + 1-tetradecanoyl-sn-glycerol 3-phosphate → CoA + 1,2-ditetradecanoyl-sn-glycerol 3-phosphate in the cytosol. myristoyl-1-acylglycerol-3-phosphate O-acyltransferase (EC 2.3.1.51), no gene assigned.
- Glycerol-3-phosphate + CDP-1,2-diisoheptadecanoylglycerol → CMP + Diisoheptadecanoylphosphatidylglycerophosphate in the cytosol. isoheptadecanoyl-CDPdiacylglycerol:sn-glycerol-3-phosphate 3-phosphatidyltransferase (EC 2.7.8.5), no gene assigned.
- H2O + Diisoheptadecanoylphosphatidylglycerophosphate → Phosphate + H+ + Diisoheptadecanoylphosphatidylglycerol in the cytosol. isoheptadecanoyl-Phosphatidylglycerophosphate phosphohydrolase (EC 3.1.3.27), no gene assigned.
- Glycerol-3-phosphate + CDP-1,2-dianteisoheptadecanoylglycerol → CMP + Dianteisoheptadecanoylphosphatidylglycerophosphate in the cytosol. anteisoheptadecanoyl-CDPdiacylglycerol:sn-glycerol-3-phosphate 3-phosphatidyltransferase (EC 2.7.8.5), no gene assigned.
- H2O + Dianteisoheptadecanoylphosphatidylglycerophosphate → Phosphate + H+ + Dianteisoheptadecanoylphosphatidylglycerol in the cytosol. anteisoheptadecanoyl-Phosphatidylglycerophosphate phosphohydrolase (EC 3.1.3.27), no gene assigned.
- Glycerol-3-phosphate + CDP-1,2-diisotetradecanoylglycerol → CMP + Diisotetradecanoylphosphatidylglycerophosphate in the cytosol. isotetradecanoyl-CDPdiacylglycerol:sn-glycerol-3-phosphate 3-phosphatidyltransferase (EC 2.7.8.5), no gene assigned.
- H2O + Diisotetradecanoylphosphatidylglycerophosphate → Phosphate + H+ + Diisotetradecanoylphosphatidylglycerol in the cytosol. isotetradecanoyl-Phosphatidylglycerophosphate phosphohydrolase (EC 3.1.3.27), no gene assigned.
- Glycerol-3-phosphate + CDP-1,2-diisopentadecanoylglycerol → CMP + Diisopentadecanoylphosphatidylglycerophosphate in the cytosol. isopentadecanoyl-CDPdiacylglycerol:sn-glycerol-3-phosphate 3-phosphatidyltransferase (EC 2.7.8.5), no gene assigned.
- H2O + Diisopentadecanoylphosphatidylglycerophosphate → Phosphate + H+ + Diisopentadecanoylphosphatidylglycerol in the cytosol. isopentadecanoyl-Phosphatidylglycerophosphate phosphohydrolase (EC 3.1.3.27), no gene assigned.
- Glycerol-3-phosphate + CDP-1,2-dianteisopentadecanoylglycerol → CMP + Dianteisopentadecanoylphosphatidylglycerophosphate in the cytosol. anteisopentadecanoyl-CDPdiacylglycerol:sn-glycerol-3-phosphate 3-phosphatidyltransferase (EC 2.7.8.5), no gene assigned.
- H2O + Dianteisopentadecanoylphosphatidylglycerophosphate → Phosphate + H+ + Dianteisopentadecanoylphosphatidylglycerol in the cytosol. anteisopentadecanoyl-Phosphatidylglycerophosphate phosphohydrolase (EC 3.1.3.27), no gene assigned.
- Glycerol-3-phosphate + CDP-1,2-diisohexadecanoylglycerol → CMP + Diisohexadecanoylphosphatidylglycerophosphate in the cytosol. isohexadecanoyl-CDPdiacylglycerol:sn-glycerol-3-phosphate 3-phosphatidyltransferase (EC 2.7.8.5), no gene assigned.
- H2O + Diisohexadecanoylphosphatidylglycerophosphate → Phosphate + H+ + Diisohexadecanoylphosphatidylglycerol in the cytosol. isohexadecanoyl-Phosphatidylglycerophosphate phosphohydrolase (EC 3.1.3.27), no gene assigned.
- 24 CDPglycerol + Diglucosyl-1,2 dipalmitoylglycerol → 24 CMP + Palmitoyllipoteichoic acid (n=24), linked, unsubstituted in the cytosol. palmitoyl-lipoteichoic acid synthesis (n=24), linked, unsubstituted (EC 2.7.8.12), no gene assigned.
- 24 CDPglycerol + Diglucosyl-1,2 dimyristoylglycerol → 24 CMP + Myristoyllipoteichoic acid (n=24), linked, unsubstituted in the cytosol. myristoyl-lipoteichoic acid synthesis (n=24), linked, unsubstituted (EC 2.7.8.12), no gene assigned.
- 24 CDPglycerol + Diglucosyl-1,2 distearoylglycerol → 24 CMP + Stearoyllipoteichoic acid (n=24), linked, unsubstituted in the cytosol. stearoyl-lipoteichoic acid synthesis (n=24), linked, unsubstituted (EC 2.7.8.12), no gene assigned.
- 24 CDPglycerol + Diglucosyl-1,2 diisoheptadecanoylglycerol → 24 CMP + Isoheptadecanoyllipoteichoic acid (n=24), linked, unsubstituted in the cytosol. isoheptadecanoyl-lipoteichoic acid synthesis (n=24), linked, unsubstituted (EC 2.7.8.12), no gene assigned.
- 24 CDPglycerol + Diglucosyl-1,2 dianteisoheptadecanoylglycerol → 24 CMP + Anteisoheptadecanoyllipoteichoic acid (n=24), linked, unsubstituted in the cytosol. anteisoheptadecanoyl-lipoteichoic acid synthesis (n=24), linked, unsubstituted (EC 2.7.8.12), no gene assigned.
- 24 CDPglycerol + Diglucosyl-1,2 diisotetradecanoylglycerol → 24 CMP + Isotetradecanoyllipoteichoic acid (n=24), linked, unsubstituted in the cytosol. isotetradecanoyl-lipoteichoic acid synthesis (n=24), linked, unsubstituted (EC 2.7.8.12), no gene assigned.
- 24 CDPglycerol + Diglucosyl-1,2 diisopentadecanoylglycerol → 24 CMP + Isopentadecanoyllipoteichoic acid (n=24), linked, unsubstituted in the cytosol. isopentadecanoyl-lipoteichoic acid synthesis (n=24), linked, unsubstituted (EC 2.7.8.12), no gene assigned.
- 24 CDPglycerol + Diglucosyl-1,2 dianteisopentadecanoylglycerol → 24 CMP + Anteisopentadecanoyllipoteichoic acid (n=24), linked, unsubstituted in the cytosol. anteisopentadecanoyl-lipoteichoic acid synthesis (n=24), linked, unsubstituted (EC 2.7.8.12), no gene assigned.
- 24 CDPglycerol + Diglucosyl-1,2 diisohexadecanoylglycerol → 24 CMP + Isohexadecanoyllipoteichoic acid (n=24), linked, unsubstituted in the cytosol. isohexadecanoyl-lipoteichoic acid synthesis (n=24), linked, unsubstituted (EC 2.7.8.12), no gene assigned.
- ATP + CoA + H+ + fa1 → PPi + AMP + Iso-C14:0 CoA in the cytosol. fatty-acid--CoA ligase (Iso-C14:0) (EC 6.2.1.3), no gene assigned.
- ATP + CoA + H+ + fa4 → PPi + AMP + Anteiso-C15:0 CoA in the cytosol. fatty-acid--CoA ligase (anteiso-C15:0) (EC 6.2.1.3), no gene assigned.
- ATP + CoA + H+ + fa3 → PPi + AMP + Iso-C15:0 CoA in the cytosol. fatty-acid--CoA ligase (Iso-C15:0) (EC 6.2.1.3), no gene assigned.
- ATP + CoA + H+ + fa6 → PPi + AMP + Iso-C16:0 CoA in the cytosol. fatty-acid--CoA ligase (Iso-C16:0) (EC 6.2.1.3), no gene assigned.
- ATP + CoA + H+ + fa12 → PPi + AMP + Anteiso-C17:0 CoA in the cytosol. fatty-acid--CoA ligase (anteiso-C17:0) (EC 6.2.1.3), no gene assigned.
- ATP + CoA + H+ + fa11 → PPi + AMP + Iso-C17:0 CoA in the cytosol. fatty-acid--CoA ligase (Iso-C17:0) (EC 6.2.1.3), no gene assigned.
- Protoporphyrin + Iron(II) mycobactin T ⇌ Heme + 2 H+ + mycobactin T in the cytosol. Ferrochelatase, no gene assigned.
- Fe2+ + Protoporphyrin ⇌ Heme + 2 H+ in the cytosol. ferrochelatase, no gene assigned.
- Iron(II) mycobactin T ⇌ Fe2+ + mycobactin T in the cytosol. Mycobactin Fe transfer, no gene assigned.
- 5-Dehydroquinate → H2O + 5-Dehydroshikimate in the cytosol. 3-dehydroquinate dehydratase, no gene assigned.
- NADPH + H+ + 5-Dehydroshikimate → NADP + Shikimate in the cytosol. Shikimate:NADP+ 5-oxidoreductase (EC 1.1.1.25), no gene assigned.
- S-Adenosyl-L-methionine + tRNA uridine → S-Adenosyl-homocysteine + H+ + tRNA containing thymine in the cytosol. S-Adenosyl-L-methionine:tRNA (uracil-5-)-methyltransferase (EC 2.1.1.35), no gene assigned.
- S-Adenosyl-L-methionine + tRNA guanine → S-Adenosyl-homocysteine + tRNA containing N7-methylguanine in the cytosol. S-Adenosyl-L-methionine:tRNA (guanine-N7-)-methyltransferase (EC 2.1.1.33), no gene assigned.
- S-Adenosyl-L-methionine + tRNA UpsiC → S-Adenosyl-homocysteine + H+ + tRNA TpsiC in the cytosol. S-Adenosyl-L-methionine:tRNA (uracil-5-)-methyltransferase (EC 2.1.1.35), no gene assigned.
- PPi + AICAR ⇌ PRPP + C04051 in the cytosol. adenine phosphoribosyltransferase (EC 2.4.2.7), no gene assigned.
- H2O + Crotonyl-CoA ⇌ 3-Hydroxybutyryl-CoA in the cytosol. 3-Hydroxybutyryl-CoA-hydratase, no gene assigned.
- NAD + 3-Hydroxybutyryl-CoA ⇌ NADH + H+ + Acetoacetyl-CoA in the cytosol. 3-Hydroxybutyryl-CoA-reductase, no gene assigned.
- NADP + H+ + ferrodoxin (reduced form 4:2) ⇌ NADPH + ferrodoxin (oxidized form 4:2) in the cytosol. ferredoxin-NADP reductase (EC 1.18.1.2), no gene assigned.
- L-Proline + Ubiquinone-8 → H+ + 1-Pyrroline-5-carboxylate + Ubiquinol-8 in the cytosol. proline oxidase (EC 1.5.1.2), no gene assigned.
- 4-Aminobutanal + 1,3-Propanediamine + FADH2 → H2O + FAD + Spermidine in the cytosol. Spermidine dehydrogenase, no gene assigned.
- 2 Undecaprenyl-diphospho-N-acetylmuramoyl--N-acetylglucosamine-L-ala-D-glu-meso-2-6-diaminopimeloyl-D-ala-D-ala → 2 H+ + 2 Bactoprenyl diphosphate + two linked disacharide pentapeptide murein units (uncrosslinked, middle of chain) in the cytosol. Peptidoglycan subunit synthesis, no gene assigned.
- ATP + tRNA uridine + C15812 ⇌ PPi + AMP + C15811 + tRNA containing s2U in the cytosol. [enzyme]-S-sulfanylcysteine:tRNA-uridine sulfurtransferase(ATP-hydrolysing) (EC 2.8.1.4), no gene assigned.
- ATP + Protein tyrosine → ADP + Protein tyrosine phosphate in the cytosol. ATP:[protein]-L-tyrosine O-phosphotransferase (receptor-type) (EC 2.7.10.1, 2.7.10.2, 2.7.12.1, 2.7.12.2), no gene assigned.
- H2O + Protein tyrosine phosphate → Phosphate + H+ + Protein tyrosine in the cytosol. Protein-tyrosine-phosphate phosphohydrolase (EC 3.1.3.48), no gene assigned.